52773.3 (emmamglass/PATHGENN), a genome-scale metabolic model of Schaalia meyeri: subsystems with one or two reactions
The model file names no subsystems; reactions are grouped by the subsystem or pathway that their identifiers have in BiGG, VMH, KEGG or MetaCyc, so a group may be only a fragment of its pathway.
Identifiers like wwe:P147_WWE3C01G0083 are KEGG genes, often of other species, which seem to stand in for this genome's matching genes.

N-Glycan biosynthesis
- H+ + GDP-mannose + Dolichyl phosphate ⇌ Dolichyl phosphate D-mannose + GDP in the cytosol. GDPmannose:dolichyl-phosphate O-beta-D-mannosyltransferase (EC 2.4.1.83), encoded by wwe:P147_WWE3C01G0083 or cch:Cag_0345 or amy:ADJ76_03150 or bvo:Pan97_49090 or hals:D7D81_14135 or cwa:CwatDRAFT_1335.

Biosynthesis of unsaturated fatty acids
- 3-Oxostearoyl-CoA + NADPH + H+ ⇌ 3-Hydroxystearoyl-CoA + NADP in the cytosol. rxn07573 (EC 1.1.1.-), encoded by dwd:DSCW_59070.

Phenylpropanoid biosynthesis
- 5-Hydroxyferuloyl-CoA + S-Adenosyl-L-methionine ⇌ Sinapoyl-CoA + S-Adenosyl-homocysteine + H+ in the cytosol. S-Adenosyl-L-Methionine:Caffeoyl-Coa 3-O-Methyltransferase (EC 2.1.1.104), encoded by npu:Npun_R3683.
- beta-D-Glucosyl-2-coumarinate + H2O ⇌ 2-Coumarinate + beta-D-Glucose in the cytosol. Beta-D-Glucosyl-2-Coumarinate Glucohydrolase (EC 3.2.1.21), encoded by now:GBF35_11770.

Lipopolysaccharide biosynthesis
- kdo2-lipid iva + Dodecanoyl-ACP ⇌ Lauroyl-KDO2-lipid IV(A) + ACP in the cytosol. LAUROYLACYLTRAN-RXN (EC 2.3.1.-, 2.3.1.241), encoded by puf:UFO1_4228.
- CTP + KDO → CMP-KDO + PPi + H+ in the cytosol. CTP:3-deoxy-D-manno-octulosonate cytidylyltransferase (EC 2.7.7.38), encoded by lyj:FKV23_08795.

molybdenum cofactor biosynthesis
- Molybdate + 5'-O-{[({[(5aR,8R,9aR)-2-amino-4-oxo-6-sulfanyl-7-sulfido-3,5,5a,8,9a,10-hexahydro-4H-pyrano[3,2-g]pteridin-8-yl]methoxy}phosphinato)oxy]phosphinato}adenosine + H+ ⇌ Mo-molybdopterin + H2O + AMP in the cytosol. Adenylyl-Molybdopterin:Molybdate Molybdate Transferase (Amp-Forming) (EC 2.10.1.1), encoded by iva:Isova_2221 or amy:ADJ76_00265 or aai:AARI_04680 or lxl:KDY119_02433.

Aminoacyl-tRNA biosynthesis
- Glu-tRNA(Gln) + H2O + ATP + L-Glutamine ⇌ Gln-tRNA(Gln) + ADP + Phosphate + L-Glutamate + H+ in the cytosol. Glu-Trna(Gln):L-Glutamine Amido-Ligase(Adp-Forming) (EC 6.3.5.7), encoded by amy:ADJ76_01785 or amy:ADJ76_01790 or amy:ADJ76_01795.
- Asn-tRNA(Asn) + ADP + Phosphate + L-Glutamate + 2 H+ ⇌ Asp-tRNA(Asn) + H2O + ATP + L-Glutamine in the cytosol. Asp-tRNA(Asn):L-glutamine amido-ligase (ADP-forming) (EC 6.3.5.6), encoded by amy:ADJ76_01785 or amy:ADJ76_01790 or amy:ADJ76_01795.

pyruvate fermentation to acetate and lactate I
- NAD + CoA + Pyruvate ⇌ NADH + CO2 + Acetyl-CoA in the cytosol. Pyruvate Dehydrogenase (EC 1.2.1.-, 1.2.1.M10, 1.2.4.1), encoded by amy:ADJ76_05910 or amy:ADJ76_05915 or amy:ADJ76_03385 or ntp:CRH09_11370 or amy:ADJ76_03635.

superpathway of cytosolic glycolysis (plants), pyruvate dehydrogenase and TCA cycle
- 2-Oxoglutarate + NAD + CoA ⇌ Succinyl-CoA + NADH + CO2 in the cytosol. 2-Oxoglutarate dehydrogenase complex (EC 1.2.1.M9, 1.2.4.2, 1.8.1.4), encoded by amy:ADJ76_05910 or amy:ADJ76_03385 or ntp:CRH09_11370 or amy:ADJ76_03390 or amy:ADJ76_05070.

Glycosphingolipid biosynthesis - ganglio series
- GM2 + H2O ⇌ N-Acetyl-beta-D-galactosamine + GM3 in the cytosol. N-Acetyl-D-galactosaminyl-(N-acetylneuraminyl)-D-galactosyl-D- glucosylceramide N-acetylhexosaminohydrolase (EC 3.2.1.52), encoded by amy:ADJ76_01185 or soo:FBF35_07950.

glycerol degradation V
- Glycerone + Phosphoenolpyruvate → Pyruvate + Glycerone-phosphate in the cytosol. Phosphoenolpyruvate:glycerone phosphotransferase (EC 2.7.1.121), encoded by amy:ADJ76_07860 or amy:ADJ76_07855 or amy:ADJ76_02425 or amy:ADJ76_02415 or smx:SM11_pD1305 or amy:ADJ76_02420 or sace:GIY23_17985 or tpro:Ga0080559_TMP3676.

lactose degradation II
- 3-Ketolactose + H2O ⇌ 3-Keto-beta-D-galactose + beta-D-Glucose in the cytosol. 3-Ketolactose Hydrolase (EC 3.2.1.23), encoded by amy:ADJ76_06880 or alus:STSP2_02529 or amy:ADJ76_00520.

Fatty Acid Degradation
- Butyryl-CoA + FAD ⇌ Crotonyl-CoA + FADH2 in the cytosol. Butanoyl-CoA:oxygen 2-oxidoreductase (EC 1.3.3.6, 1.3.8.1, 1.3.99.-), encoded by fnu:FN1424.
- H2O + Crotonyl-CoA ⇌ (S)-3-Hydroxybutyryl-CoA in the cytosol. Probable Enoyl-Coa Hydratase/Isomerase (EC 4.2.1.-, 4.2.1.17, 4.2.1.55), encoded by dex:HWD60_13890.

fatty acid beta-oxidation II (peroxisome)
- Hexanoyl-CoA + O2 → (2E)-Hexenoyl-CoA + H2O2 in the cytosol. Acyl-Coa Oxidase (EC 1.3.3.6), encoded by fnu:FN1424.

superpathway of seleno-compound metabolism
- Selenide + O-Acetyl-L-serine ⇌ Selenocysteine + Acetate in the cytosol. O3-Acetyl-L-serine acetate-lyase (adding hydrogen sulfide) (EC 2.5.1.47), encoded by amy:ADJ76_04015.

D-Alanine metabolism
- L-Alanine ⇌ D-Alanine in the cytosol. ALAR (EC 5.1.1.1), encoded by amy:ADJ76_00560 or rrs:RoseRS_2559.
- ATP + 2 D-Alanine → ADP + Phosphate + H+ + Ala-Ala in the cytosol. ALAALAr (EC 6.3.2.4), encoded by amy:ADJ76_04530 or amy:ADJ76_07750.

Nitrogen metabolism
- N2 + 16 H2O + 16 ATP + 8 Reducedferredoxin ⇌ 16 ADP + 16 Phosphate + 2 NH3 + 6 H+ + 8 Oxidizedferredoxin + H2 in the cytosol. reduced ferredoxin:dinitrogen oxidoreductase (ATP-hydrolysing) (EC 1.18.6.1), encoded by geo:Geob_2455 or ehl:EHLA_0587.
- Carbamate + ATP ⇌ ADP + Carbamoylphosphate in the cytosol. ATP:carbamate phosphotransferase (EC 2.7.2.2), encoded by amy:ADJ76_04395 or bne:DA69_10000 or haxi:HAALTHF_04080n.

Chloroalkane and chloroalkene degradation
- Ethyne + H2O + ATP + H+ + Reducedferredoxin ⇌ Ethylene + ADP + Phosphate + Oxidizedferredoxin in the cytosol. Reduced Ferredoxin:Acetylene Oxidoreductase (Atp-Hydrolysing) (EC 1.18.6.1), encoded by geo:Geob_2455 or ehl:EHLA_0587.

Limonene and pinene degradation
- (4S,7R)-4-Isopropenyl-7-methyl-2-oxo-oxepanone + H2O → (3S)-6-Hydroxy-3-isopropenyl-heptanoate + H+ in the cytosol. 4-isopropenyl-7-methyloxepan-2-one lactonohydrolase (EC 3.1.1.83), encoded by sok:D0B54_23345.

Caprolactam degradation
- 2-Oxepanone + H2O → 6-Hydroxyhexanoate + H+ in the cytosol. epsilon-Caprolactone lactonohydrolase (EC 3.1.1.-, 3.1.1.17), encoded by sok:D0B54_23345.
- 5-Carboxy-2-pentenoyl-CoA + FADH2 → Adipyl-CoA + FAD in the cytosol. dicarboxylate acyl-coa dehydrogenase (c6:0) (EC 1.3.99.-), encoded by bon:A361_14570.

enterobacterial common antigen biosynthesis
- UDP-N-acetylglucosamine + Undecaprenylphosphate ⇌ UMP + Undecaprenyl diphospho N-acetyl-glucosamine in the cytosol. Udp-N-Acetyl-D-Glucosamine:Undecaprenyl-Phosphate N-Acetyl-D-Glucosamine Phosphotransferase (EC 2.7.8.33), encoded by gur:Gura_3046 or amy:ADJ76_04205.

L-idonate degradation
- L-Idonate + NADP ⇌ 5-Dehydrogluconate + NADPH + H+ in the cytosol. L-Idonate:NADP oxidoreductase (EC 1.1.1.128, 1.1.1.264), encoded by amy:ADJ76_07920.

Steroid hormone biosynthesis
- Estrone 3-sulfate + H2O → Estrone + Sulfate + H+ in the cytosol. Estrone 3-sulfate sulfohydrolase (EC 3.1.6.1, 3.1.6.2), encoded by vir:X953_15095 or cmag:CBW24_06020.

Butanoate metabolism
- BDOH + NAD ⇌ ACTN + NADH + H+ in the cytosol. (R,R)-Butane-2,3-diol:NAD+ oxidoreductase (EC 1.1.1.4), encoded by magq:MGMAQ_3692.
- (-)-acetoin + NAD ⇌ DTYL + NADH + H+ in the cytosol. (R)-Acetoin:NAD+ oxidoreductase (EC 1.1.1.303), encoded by magq:MGMAQ_3692.

Tetracycline biosynthesis
- 18-Carbamoyl-3,5,7,9,11,13,15,17-octaoxo-octadecanoyl-[acp] + NADH + H+ ⇌ 18-Carbamoyl-9-hydroxy-3,5,7,11,13,15,17-octaoxo-octadecanoyl-[acp] + NAD in the cytosol. rxn07132 (EC 1.1.1.-), encoded by salj:SMD11_1159.

Fluorobenzoate degradation
- 5-Fluoromuconolactone + H2O ⇌ F- + 2 H+ + Maleylacetate in the cytosol. 5-fluoromuconolactone lactonohydrolase (EC 3.1.1.45), encoded by nao:Y958_17170.
- 4-Fluoromuconolactone + H2O ⇌ 2 H+ + F- + Maleylacetate in the cytosol. 4-fluoromuconolactone lactonohydrolase (EC 3.1.1.45), encoded by nao:Y958_17170.

Toluene degradation
- 2-Chloro-5-methyl-cis-dienelactone + H2O ⇌ 2-Chloro-5-methylmaleylacetate + H+ in the cytosol. Dienelactone Hydrolase (EC 3.1.1.45), encoded by nao:Y958_17170.
- 3-Chloro-2-methylmaleylacetate + H+ → 3-Chloro-2-methyldienelactone + H2O in the cytosol. Dienelactone Hydrolase (EC 3.1.1.45), encoded by nao:Y958_17170.

C5-Branched dibasic acid metabolism
- Itaconate + ATP + CoA ⇌ Itaconyl-CoA + ADP + Phosphate in the cytosol. Itaconate--CoA ligase (ADP-forming) (EC 6.2.1.5), encoded by amy:ADJ76_05765 or amy:ADJ76_05760.

Benzoate degradation
- 4-Carboxymuconolactone + H+ → 3-oxoadipate-enol-lactone + CO2 in the cytosol. 4-Carboxymuconolactone carboxy-lyase (EC 4.1.1.44), encoded by soo:FBF35_09650.
- 3-oxoadipate-enol-lactone + H2O ⇌ 3-Oxoadipate + H+ in the cytosol. 4-Carboxymethylbut-3-en-4-olide enol-lactonohydrolase (EC 3.1.1.24), encoded by ttl:TtJL18_1369.

Carbon fixation in photosynthetic organisms
- D-fructose-6-phosphate + Glyceraldehyde3-phosphate ⇌ D-Xylulose5-phosphate + D-Erythrose4-phosphate in the cytosol. Transketolase, Putative (EC 2.2.1.1), encoded by amy:ADJ76_03030.
- D-Erythrose4-phosphate + Glycerone-phosphate ⇌ Sedoheptulose 1,7-bisphosphate in the cytosol. Sedoheptulose 1,7-Bisphosphate D-Glyceraldehyde-3-Phosphate-Lyase (EC 4.1.2.-, 4.1.2.13), encoded by amy:ADJ76_00050.

Taurine and hypotaurine metabolism
- ATP + Acetate ⇌ Acetylphosphate + ADP in the cytosol. Acetate Kinase (Ec:2.7.2.1) (EC 2.7.2.15), encoded by amy:ADJ76_00795.
- Phosphate + Acetyl-CoA ⇌ CoA + Acetylphosphate in the cytosol. Acetyl-Coa:Phosphate Acetyltransferase (EC 2.3.1.8), encoded by amy:ADJ76_00800.

Cyanoamino acid metabolism
- H2O + (R)-Prunasin ⇌ Mandelonitrile + ALPHA-D-GLUCOSE in the cytosol. (R)-Prunasin beta-D-glucohydrolase (EC 3.2.1.118), encoded by now:GBF35_11770.
- (R)-Prunasin + ALPHA-D-GLUCOSE ⇌ (R)-Amygdalin + H2O in the cytosol. amygdalin beta-glucosidase (EC 3.2.1.117), encoded by now:GBF35_11770.

Histidine metabolism
- phosphoribulosylformimino-AICAR-phosphate + L-Glutamine → D-erythro-imidazol-glycerol-phosphate + L-Glutamate + H+ + AICAR in the cytosol. GLUTAMIDOTRANS-RXN (EC 2.4.2.-, 4.1.3.-, 4.3.2.10), encoded by rsy:RSUY_05230.

Styrene degradation
- Acrylamide + H2O → Acrylate + NH3 in the cytosol. Acrylamidase (EC 3.5.1.4), encoded by lagg:B0E33_10030.

Polyketide sugar unit biosynthesis
- dTDP-3-oxo-4,6-dideoxy-D-glucose + L-Glutamate ⇌ dTDP-3-amino-3,4,6-trideoxy-D-glucose + 2-Oxoglutarate in the cytosol. Dtdp-3-Amino-3,4,6-Trideoxy-D-Glucose:2-Oxoglutarate Aminotransferase (EC 2.6.1.-), encoded by ag:AAC68680.

Arachidonic acid metabolism
- 15(S)-HPETE + 2 GSH → Oxidized glutathione + 15(S)-HETE + H2O in the cytosol. Glutathione: 15-HPETE oxidoreductase (EC 1.11.1.9), encoded by lcu:PL11_001510.
- 5(S)-HPETE + 2 GSH → 5-HETE + H2O + Oxidized glutathione in the cytosol. Glutathione: 5-HPETE oxidoreductase (EC 1.11.1.9), encoded by lcu:PL11_001510.

Biosynthesis of ansamycins
- Aminofructose 6-phosphate + ribose-5-phosphate ⇌ Iminoerythrose 4-phosphate + Sedoheptulose7-phosphate in the cytosol. 1-deoxy-1-imino-D-erythrose 4-phosphate synthase (EC 2.2.1.1), encoded by amy:ADJ76_03030.

unsaturated, even numbered fatty acid beta-oxidation
- 3-Hydroxybutanoyl-CoA ⇌ H2O + Crotonyl-CoA in the cytosol. Atech2 (EC 4.2.1.119, 4.2.1.17, 4.2.1.55), encoded by dex:HWD60_13890.

Butirosin and neomycin biosynthesis
- NADPH + FMN + H+ ⇌ NADP + FMNH2 in the cytosol. FMN reductase (EC 1.5.1.-, 1.5.1.29, 1.5.1.38), encoded by amy:ADJ76_07415.

superpathway of fatty acid biosynthesis II (plant)
- Palmitoyl-ACP + NAD → NADH + H+ + (2E)-Hexadecenoyl-[acp] in the cytosol. Trans Hexadecenoyl-[Acp] Reductase (EC 1.3.1.9), no gene assigned.

iron reduction and absorption
- 2 Fe2+ [extracellular] → 2 Fe2+ [cytosol]. RXN-9458.ce, no gene assigned.

thiazole biosynthesis III (eukaryotes)
- NAD + Glycine + L-Cysteine → 2-carboxylate-4-methyl-5-beta-(ethyl adenosine 5-diphosphate) thiazole + 3 H2O + L-Alanine + Nicotinamide in the cytosol. Rxnqt-4300.C, no gene assigned.

C4 photosynthetic carbon assimilation cycle, NAD-ME type
- L-Alanine [extracellular] → L-Alanine [cytosol]. L-alanine transport via diffusion (extracellular to periplasm), no gene assigned.